Secondary metabolism > phenolics > flavonoid biosynthesis > flavones > type-I flavone synthase
Schrenkiella parvula, MapMan bin assignment (PLAZA 5.0)

Identifier: 9.2.2.4.1
Parent bin: Secondary metabolism > phenolics > flavonoid biosynthesis > flavones

Genes assigned to this bin (1):
- Sp2g22820
